Organism: Dialister massiliensis Marseille-P5638, genome GCF_900343095.1 (Negativicutes); 9 of 12 orthologous groups of one pathway present.

- ArgB, N-acetylglutamate kinase (COG0548; EC 2.7.2.8): DHT67_RS04650 (WP_022382402.1, 285 aa)
- ArgC, N-acetyl-gamma-glutamylphosphate reductase (COG0002; EC 1.2.1.38): DHT67_RS04645 (WP_108850068.1, 324 aa)
- ArgD, Acetylornithine aminotransferase (COG4992; EC 2.6.1.11;EC 2.6.1.17): DHT67_RS04655 (WP_022382403.1, 389 aa)
- ArgE, Acetylornithine deacetylase (COG0624; EC 3.5.1.16): DHT67_RS03645 (WP_157952023.1, 452 aa), DHT67_RS03695 (WP_022383136.1, 386 aa), DHT67_RS10430 (WP_022381865.1, 383 aa), DHT67_RS10435 (WP_108850821.1, 382 aa)
- CarA, Carbamoylphosphate synthase small subunit (COG0505; EC 6.3.5.5): DHT67_RS00240 (WP_108849605.1, 356 aa)
- CarB, Carbamoylphosphate synthase large subunit (COG0458; EC 6.3.5.5): DHT67_RS00245 (WP_174182964.1, 1065 aa)
- ArgF, Ornithine carbamoyltransferase (COG0078; EC 2.1.3.3): DHT67_RS04640 (WP_231939310.1, 338 aa)
- ArgG, Argininosuccinate synthase (COG0137; EC 6.3.4.5): DHT67_RS09705 (WP_022382323.1, 417 aa)
- ArgH, Argininosuccinate lyase (COG0165; EC 4.3.2.1): DHT67_RS03955 (WP_108849993.1, 501 aa), DHT67_RS09710 (WP_108850747.1, 475 aa)
Not found in this genome: ArgA (COG1246), ArgJ (COG1364), ArgD (COG0160)

Pathway or system: Arginine biosynthesis.
